Glutathione metabolism in Paramesorhizobium leguminum

Class: Sulfur metabolism. Proteins placed by automatic annotation (unreviewed entries).

Member: gamma-glutamyltransferase (EC 2.3.2.2); glutathione gamma-glutamate hydrolase (EC 3.4.19.13). Genes: C7477_10140 (A0A318T5J3)
  an N-terminal (5-L-glutamyl)-[peptide] + an alpha-amino acid = 5-L-glutamyl amino acid + an N-terminal L-alpha-aminoacyl-[peptide] [RHEA:23904]
  glutathione + H2O = L-cysteinylglycine + L-glutamate [RHEA:28807]
  an S-substituted glutathione + H2O = an S-substituted L-cysteinylglycine + L-glutamate [RHEA:59468]
Member: gamma-glutamyltransferase (EC 2.3.2.2); glutathione gamma-glutamate hydrolase (EC 3.4.19.13). Genes: C7477_12414 (A0A318T128)
  an N-terminal (5-L-glutamyl)-[peptide] + an alpha-amino acid = 5-L-glutamyl amino acid + an N-terminal L-alpha-aminoacyl-[peptide] [RHEA:23904]
  an S-substituted glutathione + H2O = an S-substituted L-cysteinylglycine + L-glutamate [RHEA:59468]
  glutathione + H2O = L-cysteinylglycine + L-glutamate [RHEA:28807]
